# Two-component system - Acinetobacter lanii
KEGG pathway alj02020
Organism: Acinetobacter lanii (Prokaryotes > Bacteria > other Gammaproteobacteria > Acinetobacter)
The steps and any description are KEGG's general ones. This genome's genes are matched to them by orthology.
Class: Environmental Information Processing > Signal transduction

Two-component signal transduction systems enable bacteria to sense, respond, and adapt to changes in their environment or in their intracellular state. Each two-component system consists of a sensor protein-histidine kinase (HK) and a response regulator (RR). In the prototypical two-component pathway, the sensor HK phosphorylates its own conserved His residue in response to a signal(s) in the environment. Subsequently, the phosphoryl group of HK is transferred onto a specific Asp residue on the RR. The activated RR can then effect changes in cellular physiology, often by regulating gene expression. Two-component pathways thus often enable cells to sense and respond to stimuli by inducing changes in transcription.

Interactions and regulation (reference wiring, genes placed by orthology)
- Orthophosphate is linked to phoR (relation type not given).
- phoR activates phoB by phosphorylation.
- Potassium cation is linked to G8D99_01190 [envZ] (relation type not given).
- G8D99_01190 [envZ] activates ompR by phosphorylation.
- bfmS activates bfmR by phosphorylation.
- csrA induces expression of G8D99_12775 [barA].
- G8D99_12775 [barA] activates G8D99_14405 [uvrY] by phosphorylation.
- Copper is linked to G8D99_08050 [cusS] (relation type not given).
- G8D99_08050 [cusS] activates G8D99_08055 [cusR] by phosphorylation.
- baeS activates G8D99_02705 [baeR] by phosphorylation.
- L-Noradrenaline/L-Adrenaline activates G8D99_08615 [qseC].
- G8D99_08615 [qseC] activates G8D99_08610 [qseB] by phosphorylation.
- Nitrogen is linked to G8D99_07045 [glnL] (relation type not given).
- G8D99_07045 [glnL] activates glnG by phosphorylation.
- glnG induces expression of glnA.
- G8D99_14410 [pilS] activates the complex of G8D99_14415 [pilR] + G8D99_12140 [rpoN] by phosphorylation.
- The complex of G8D99_14415 [pilR] + G8D99_12140 [rpoN] induces expression of G8D99_13855 [pilA].
- L-Noradrenaline/L-Adrenaline is linked to G8D99_08615 [qseC] (relation type not given).
- The complex of G8D99_03605 [pilJ] + G8D99_03600 [pilI] activates G8D99_03590 [pilG] and G8D99_03595 [pilH] by phosphorylation.
- G8D99_14290 [algZ] activates G8D99_14285 [algR] by phosphorylation.

Genes
- phoR (G8D99_00490): phosphate regulon sensor histidine kinase PhoR [K07636; EC 2.7.13.3]
- phoB (G8D99_00495): phosphate regulon transcriptional regulatory protein PhoB [K07657]
- G8D99_10205: phosphonate ABC transporter substrate-binding protein [K02040]
- G8D99_01190: HAMP domain-containing protein [K07638; EC 2.7.13.3]
- ompR (G8D99_01195): two-component system response regulator OmpR [K07659]
- bfmS (G8D99_03310): sensor histidine kinase BfmS [K07639; EC 2.7.13.3]
- bfmR (G8D99_03305): response regulator transcription factor BfmR [K07661]
- G8D99_10045: Do family serine endopeptidase [K04771; EC 3.4.21.107]
- baeS (G8D99_02700): sensor histidine kinase efflux regulator BaeS [K07642; EC 2.7.13.3]
- G8D99_02705: response regulator [K07664]
- G8D99_08050: heavy metal sensor histidine kinase [K07644; EC 2.7.13.3]
- G8D99_08055: heavy metal response regulator transcription factor [K07665]
- G8D99_08615: two-component sensor histidine kinase [K07645; EC 2.7.13.3]
- G8D99_08610: response regulator transcription factor [K07666]
- G8D99_10840: tripartite tricarboxylate transporter permease [K07793]
- G8D99_10845: tripartite tricarboxylate transporter TctB family protein [K07794]
- G8D99_10850: tripartite tricarboxylate transporter substrate binding protein [K07795]
- dnaA (G8D99_00005): chromosomal replication initiator protein DnaA [K02313]
- G8D99_14825: NAD-dependent malic enzyme [K00027; EC 1.1.1.38]
- G8D99_14290: alginate biosynthesis protein [K08082; EC 2.7.13.3]
- G8D99_14285: response regulator transcription factor [K08083]
- G8D99_12775: response regulator [K07678; EC 2.7.13.3]
- G8D99_14405: response regulator [K07689]
- csrA (G8D99_05195): carbon storage regulator CsrA [K03563]
- G8D99_15290: fimbrial biogenesis outer membrane usher protein [K07347]
- glnD (G8D99_06115): [protein-PII] uridylyltransferase [K00990; EC 2.7.7.59]
- G8D99_07045: PAS domain-containing protein [K07708; EC 2.7.13.3]
- glnG (G8D99_07040): nitrogen regulation protein NR(I) [K07712]
- glnA (G8D99_04400): type I glutamate--ammonia ligase [K01915; EC 6.3.1.2]
- G8D99_08735: short-chain fatty acid transporter [K02106]
- G8D99_02790: thiolase family protein [K00626; EC 2.3.1.9]
- G8D99_08660: thiolase family protein [K00626; EC 2.3.1.9]
- G8D99_09295: acetyl-CoA C-acetyltransferase [K00626; EC 2.3.1.9]
- G8D99_12330: acetyl-CoA C-acetyltransferase [K00626; EC 2.3.1.9]
- G8D99_09735: dicarboxylate/amino acid:cation symporter [K11103]
- G8D99_14410: histidine kinase [K02668; EC 2.7.13.3]
- G8D99_14415: sigma-54-dependent Fis family transcriptional regulator [K02667]
- G8D99_12140: RNA polymerase factor sigma-54 [K03092]
- G8D99_13855: prepilin-type N-terminal cleavage/methylation domain-containing protein [K02650]
- G8D99_03605: methyl-accepting chemotaxis protein [K02660]
- G8D99_03600: purine-binding chemotaxis protein CheW [K02659]
- G8D99_03590: response regulator [K02657]
- G8D99_03595: response regulator [K02658]
- G8D99_12160: amino acid ABC transporter ATP-binding protein [K10004; EC 7.4.2.1]
- G8D99_12155: amino acid ABC transporter permease [K10002]
- G8D99_12150: amino acid ABC transporter permease [K10003]
- G8D99_12145: amino acid ABC transporter substrate-binding protein [K10001]
- G8D99_09425: asparaginase [K05597; EC 3.5.1.38]
- G8D99_00515: Crp/Fnr family transcriptional regulator [K10914]
- crp (G8D99_05265): cAMP-activated global transcriptional regulator CRP [K10914]
- G8D99_08165: cytochrome ubiquinol oxidase subunit I [K00425; EC 7.1.1.7]
- G8D99_08800: cytochrome bd-I ubiquinol oxidase subunit CydA [K00425; EC 7.1.1.7]
- cydB (G8D99_08160): cytochrome d ubiquinol oxidase subunit II [K00426; EC 7.1.1.7]
- cydB (G8D99_08805): cytochrome d ubiquinol oxidase subunit II [K00426; EC 7.1.1.7]
- cydX (G8D99_08810): cytochrome bd-I oxidase subunit CydX [K00424; EC 7.1.1.7]
- G8D99_04575: TolC family protein [K12340]
- G8D99_14310: TolC family outer membrane protein [K12340]
- G8D99_15115: hypothetical protein [K01991]
- G8D99_09260: low molecular weight phosphotyrosine protein phosphatase [K25307; EC 3.1.3.48]
- G8D99_15120: low molecular weight phosphotyrosine protein phosphatase [K25307; EC 3.1.3.48]
- G8D99_15125: polysaccharide biosynthesis tyrosine autokinase [K16692; EC 2.7.10.3]
